Organism: Mesobaculum littorinae. Proteins placed by automatic annotation (unreviewed entries).

Other members. Genes: EKE94_17390 (A0A438AD94)

Pathway: purine nucleoside salvage (purine metabolism) in Mesobaculum littorinae.
